EMBL GEMs Kitasatospora azatica KCTC 9699: Pentose phosphate pathway
Organism: Kitasatospora azatica KCTC 9699
9 reactions and 9 genes.
The model file names no subsystems; reactions are grouped by the subsystem or pathway that their identifiers have in BiGG, VMH, KEGG or MetaCyc, so a group may be only a fragment of its pathway.

reaction | equation | compartment | EC | gene rule | PMID
EDA: 2-dehydro-3-deoxy-phosphogluconate aldolase | 2-Dehydro-3-deoxy-D-gluconate 6-phosphate => Glyceraldehyde 3-phosphate + Pyruvate | cytosol | 4.1.2.55 | WP_083975897.1 | -
TALA: Transaldolase | Glyceraldehyde 3-phosphate + Sedoheptulose 7-phosphate <=> D-Erythrose 4-phosphate + D-Fructose 6-phosphate | cytosol | 2.2.1.2 | WP_035841961.1 | -
TKT2: Transketolase | D-Erythrose 4-phosphate + D-Xylulose 5-phosphate <=> D-Fructose 6-phosphate + Glyceraldehyde 3-phosphate | cytosol | 2.2.1.1 | WP_035841957.1 | -
TKT1: Transketolase | Alpha-D-Ribose 5-phosphate + D-Xylulose 5-phosphate <=> Glyceraldehyde 3-phosphate + Sedoheptulose 7-phosphate | cytosol | 2.2.1.1 | WP_035841957.1 | -
G6PDH2r: Glucose 6-phosphate dehydrogenase | D-Glucose 6-phosphate + NADP+ <=> 6-phospho-D-glucono-1,5-lactone + H+ + NADPH | cytosol | 1.1.1.49 | WP_035843928.1 | -
PGL: 6-phosphogluconolactonase | 6-phospho-D-glucono-1,5-lactone + H2O => 6-Phospho-D-gluconate + H+ | cytosol | 3.1.1.31 | WP_035841966.1 | -
GND: Phosphogluconate dehydrogenase | 6-Phospho-D-gluconate + NADP+ => CO2 + NADPH + D-Ribulose 5-phosphate | cytosol | 1.1.1.44 | WP_035844558.1 or WP_035847216.1 | -
RPE: Ribulose 5-phosphate 3-epimerase | D-Ribulose 5-phosphate <=> D-Xylulose 5-phosphate | cytosol | 5.1.3.1 | WP_035840746.1 | -
RPI: Ribose-5-phosphate isomerase | Alpha-D-Ribose 5-phosphate <=> D-Ribulose 5-phosphate | cytosol | 5.3.1.6 | WP_035849175.1 | -